# Cell division > meiotic recombination > meiotic double strand break processing

Organism: Manihot esculenta
Source: MapMan bin assignment (MapMan store resource 540)

Cell division > meiotic recombination > meiotic double strand break processing > MRE11-RAD50-NBS1 (MRN) complex (3):
- LOC110611300 (DNA repair protein RAD50)
- LOC110600308 (nijmegen breakage syndrome 1 protein)
- LOC110602489 (double-strand break repair protein MRE11)

Cell division > meiotic recombination > meiotic double strand break processing > regulatory protein (PHS1) of RAD50 nuclear import (1):
- LOC110630071 (protein POOR HOMOLOGOUS SYNAPSIS 1)

Cell division > meiotic recombination > meiotic double strand break processing > ssDNA endonuclease (COM1/SAE2) (2):
LOC110624476 manes.07g004300

Identifier: 13.3.3
Parent bin: Cell division > meiotic recombination
Child terms with annotated genes: Cell division > meiotic recombination > meiotic double strand break processing > MRE11-RAD50-NBS1 (MRN) complex (3); Cell division > meiotic recombination > meiotic double strand break processing > regulatory protein (PHS1) of RAD50 nuclear import (1); Cell division > meiotic recombination > meiotic double strand break processing > ssDNA endonuclease (COM1/SAE2) (2)
